Organism: Homo sapiens
Evidence: text mining, prediction, high-throughput screens or automatic expansion of pathway diagrams; not curated as such by hand

Text-mined or predicted regulation:
1. Transcription factors without a cited paper, each regulates transcription of [this gene product]: CTCF, ETS1, HNF4A, PRDM14, STAT1 [PAZAR, DoRothEA confidence D]; DEAF1 [ReMap, DoRothEA confidence D]

Target: ZBTB33
Identifier: Q86T24
Protein name: Transcriptional regulator Kaiso